Pyruvate metabolism - Leptotrichia hongkongensis
KEGG pathway lhg00620
Organism: Leptotrichia hongkongensis (Prokaryotes > Bacteria > Fusobacteriota > Leptotrichia)
Derived from the reference map by orthology, which does not show that the pathway is active here.
Only part of this genome's gene assignments is listed here.
Class: Metabolism > Carbohydrate metabolism

## Pyruvate oxidation, pyruvate => acetyl-CoA (module M00307, complete in this genome)
(1) Pyruvate + Thiamin diphosphate => 2-(alpha-Hydroxyethyl)thiamine diphosphate. Pyruvate + Thiamin diphosphate <=> 2-(alpha-Hydroxyethyl)thiamine diphosphate + CO2 (R00014, EC 1.2.4.1). Catalysed by pyruvate dehydrogenase E1 component subunit alpha: JMUB5056_0301; pyruvate dehydrogenase E1 component subunit beta: JMUB5056_0302.
(2) 2-(alpha-Hydroxyethyl)thiamine diphosphate + Enzyme N6-(lipoyl)lysine <=> [Dihydrolipoyllysine-residue acetyltransferase] S-acetyldihydrolipoyllysine + Thiamin diphosphate (R03270, EC 1.2.4.1). Catalysed by pyruvate dehydrogenase E1 component subunit alpha: JMUB5056_0301; pyruvate dehydrogenase E1 component subunit beta: JMUB5056_0302.
(3) [Dihydrolipoyllysine-residue acetyltransferase] S-acetyldihydrolipoyllysine <=> Acetyl-CoA + Enzyme N6-(dihydrolipoyl)lysine. Acetyl-CoA + Enzyme N6-(dihydrolipoyl)lysine <=> CoA + [Dihydrolipoyllysine-residue acetyltransferase] S-acetyldihydrolipoyllysine (R02569, EC 2.3.1.12). Catalysed by pyruvate dehydrogenase E2 component (dihydrolipoyllysine-residue acetyltransferase): JMUB5056_0303.
* Alternative to steps 1-3: Pyruvate => Acetyl-CoA. Pyruvate + CoA + NAD+ <=> Acetyl-CoA + CO2 + NADH + H+ (R00209, EC 1.2.1.104). Catalysed by pyruvate dehydrogenase E1 component subunit alpha: JMUB5056_0301; pyruvate dehydrogenase E1 component subunit beta: JMUB5056_0302; dihydrolipoyl dehydrogenase: lpdA (JMUB5056_0304); pyruvate dehydrogenase E2 component (dihydrolipoyllysine-residue acetyltransferase): JMUB5056_0303. Alternatively: 2 Reduced ferredoxin + Acetyl-CoA + CO2 + 2 H+ <=> 2 Oxidized ferredoxin + Pyruvate + CoA (R01196, EC 1.2.7.1). Catalysed by pyruvate-ferredoxin/flavodoxin oxidoreductase: JMUB5056_0382. Alternatively: Pyruvate + CoA + Oxidized flavodoxin <=> Acetyl-CoA + CO2 + Reduced flavodoxin (R10866, EC 1.2.8.1). Catalysed by pyruvate-ferredoxin/flavodoxin oxidoreductase: JMUB5056_0382.
(4) Enzyme N6-(dihydrolipoyl)lysine <=> Enzyme N6-(lipoyl)lysine. Enzyme N6-(dihydrolipoyl)lysine + NAD+ <=> Enzyme N6-(lipoyl)lysine + NADH + H+ (R07618, EC 1.8.1.4). Catalysed by dihydrolipoyl dehydrogenase: lpdA.

## Phosphate acetyltransferase-acetate kinase pathway, acetyl-CoA => acetate (module M00579, complete in this genome)
(1) Acetyl-CoA <=> Acetyl phosphate. Acetyl-CoA + Orthophosphate <=> CoA + Acetyl phosphate (R00230, EC 2.3.1.8). Catalysed by phosphate acetyltransferase: JMUB5056_0192; putative phosphotransacetylase: JMUB5056_0039.
(2) Acetyl phosphate <=> Acetate. ATP + Acetate <=> ADP + Acetyl phosphate (R00315, EC 2.7.2.1). Catalysed by acetate kinase: JMUB5056_0193.

## Further reactions
* Phosphoenolpyruvate => Oxaloacetate. Orthophosphate + Oxaloacetate <=> H2O + Phosphoenolpyruvate + CO2 (R00345, EC 4.1.1.31). Catalysed by phosphoenolpyruvate carboxylase: JMUB5056_0409.
* Phosphoenolpyruvate => Pyruvate. ATP + Pyruvate <=> ADP + Phosphoenolpyruvate (R00200, EC 2.7.1.40). Catalysed by pyruvate kinase: JMUB5056_1305.
* Acetyl-CoA + Formate <=> Pyruvate. Acetyl-CoA + Formate <=> CoA + Pyruvate (R00212, EC 2.3.1.54). Catalysed by formate C-acetyltransferase: pflB (JMUB5056_1918).
* Acetyl-CoA => Malonyl-CoA. ATP + Acetyl-CoA + HCO3- <=> ADP + Orthophosphate + Malonyl-CoA (R00742, EC 6.4.1.2). Catalysed by acetyl-CoA carboxylase, biotin carboxylase subunit: JMUB5056_1546, JMUB5056_1926; acetyl-CoA carboxylase carboxyl transferase subunit alpha: JMUB5056_1663; acetyl-CoA carboxylase carboxyl transferase subunit beta: JMUB5056_1664.
* Acetyl-CoA => alpha-Isopropylmalate. alpha-Isopropylmalate + CoA <=> Acetyl-CoA + 3-Methyl-2-oxobutanoic acid + H2O (R01213, EC 2.3.3.13). Catalysed by 2-isopropylmalate synthase: JMUB5056_0466.
* (R)-Lactate <=> Pyruvate. (R)-Lactate + NAD+ <=> Pyruvate + NADH + H+ (R00704, EC 1.1.1.28). Catalysed by D-lactate dehydrogenase: JMUB5056_0841.
* Oxaloacetate <=> Phosphoenolpyruvate. ATP + Oxaloacetate <=> ADP + Phosphoenolpyruvate + CO2 (R00341, EC 4.1.1.49). Catalysed by phosphoenolpyruvate carboxykinase (ATP): JMUB5056_2130.
* Phosphoenolpyruvate => Pyruvate. Nucleoside triphosphate + Pyruvate <=> NDP + Phosphoenolpyruvate (R02320, EC 2.7.1.40). Catalysed by pyruvate kinase: JMUB5056_1305.
* Oxaloacetate => Pyruvate. Oxaloacetate + 2 Sodium cation <=> Pyruvate + CO2 + 2 Sodium cation (R12212, EC 7.2.4.2). Catalysed by oxaloacetate decarboxylase (Na+ extruding) subunit alpha: JMUB5056_2129; carboxybiotin decarboxylase: JMUB5056_2125.
* (S)-Malate => (S)-Lactate. (S)-Malate <=> (S)-Lactate + CO2 (R11074, EC 4.1.1.101). Catalysed by malolactic enzyme: JMUB5056_1202.
* Acetaldehyde <=> Acetyl-CoA. Acetaldehyde + CoA + NAD+ <=> Acetyl-CoA + NADH + H+ (R00228, EC 1.2.1.10). Catalysed by acetaldehyde dehydrogenase (acetylating): JMUB5056_0037; acetaldehyde dehydrogenase / alcohol dehydrogenase: JMUB5056_0414.
* Ethanol <=> Acetaldehyde. Ethanol + NAD+ <=> Acetaldehyde + NADH + H+ (R00754, EC 1.1.1.1). Catalysed by acetaldehyde dehydrogenase / alcohol dehydrogenase: JMUB5056_0414; alcohol dehydrogenase, propanol-preferring: JMUB5056_0567.
* (R)-S-Lactoylglutathione => (R)-Lactate. (R)-S-Lactoylglutathione + H2O <=> Glutathione + (R)-Lactate (R01736, EC 3.1.2.6). Catalysed by hydroxyacylglutathione hydrolase: JMUB5056_0681.
* (R)-S-Lactoylglutathione <=> Methylglyoxal. (R)-S-Lactoylglutathione <=> Glutathione + Methylglyoxal (R02530, EC 4.4.1.5). Catalysed by lactoylglutathione lyase: JMUB5056_0083, lguL (JMUB5056_0621).

## Modules complete in this genome
* Phosphate acetyltransferase-acetate kinase pathway, acetyl-CoA => acetate (M00579)
* Pyruvate oxidation, pyruvate => acetyl-CoA (M00307)
